Organism: Petunia axillaris
Source: MapMan bin assignment (PLAZA 5.0)

Adenylate isopentenyltransferase (7):
Peaxi162Scf00570g00045, Peaxi162Scf00753g00063, Peaxi162Scf00095g00121, Peaxi162Scf00016g00911, Peaxi162Scf00209g00126, Peaxi162Scf00016g00945, Peaxi162Scf00106g00224

Phosphoribohydrolase (11):
Peaxi162Scf00211g01733, Peaxi162Scf00438g00511, Peaxi162Scf00029g01515, Peaxi162Scf00029g00077, Peaxi162Scf00362g00343, Peaxi162Scf01278g00007, Peaxi162Scf00349g00613, Peaxi162Scf00544g00044, Peaxi162Scf00270g00019, Peaxi162Scf00123g00047, Peaxi162Scf00297g00048

MapMan bin: Phytohormone action > cytokinin > biosynthesis
Identifier: 11.4.1
Parent bin: Phytohormone action > cytokinin
Child terms with annotated genes: Phytohormone action > cytokinin > biosynthesis > adenylate isopentenyltransferase (7); Phytohormone action > cytokinin > biosynthesis > cytokinin phosphoribohydrolase (11)
